Peptidoglycan biosynthesis in Tepidanaerobacter syntrophicus

Class: Cell wall biogenesis. Proteins placed by automatic annotation (unreviewed entries).

Member: D-alanine--D-alanine ligase (EC 6.3.2.4). Genes: ddl (TSYNT_7435, A0A0U9HHM6)
  2 D-alanine + ATP = D-alanyl-D-alanine + ADP + phosphate + H(+) [RHEA:11224]
Member: UDP-N-acetylmuramate dehydrogenase (EC 1.3.1.98). Genes: murB (TSYNT_5290, A0A0U9HCS0)
  UDP-N-acetyl-alpha-D-muramate + NADP(+) = UDP-N-acetyl-3-O-(1-carboxyvinyl)-alpha-D-glucosamine + NADPH + H(+) [RHEA:12248]
Member: glutamate racemase (EC 5.1.1.3). Genes: murI (TSYNT_8264, A0A0U9HNR6)
  L-glutamate = D-glutamate [RHEA:12813]
Member: UDP-N-acetylmuramoyl-L-alanine--D-glutamate ligase (EC 6.3.2.9). Genes: murD (TSYNT_826, A0A0U9HFM8)
  UDP-N-acetyl-alpha-D-muramoyl-L-alanine + D-glutamate + ATP = UDP-N-acetyl-alpha-D-muramoyl-L-alanyl-D-glutamate + ADP + phosphate + H(+) [RHEA:16429]
Member: UDP-N-acetylglucosamine 1-carboxyvinyltransferase (EC 2.5.1.7). Genes: murA (TSYNT_157, A0A0U9HBE9)
  phosphoenolpyruvate + UDP-N-acetyl-alpha-D-glucosamine = UDP-N-acetyl-3-O-(1-carboxyvinyl)-alpha-D-glucosamine + phosphate [RHEA:18681]
Member: UDP-N-acetylmuramate--L-alanine ligase (EC 6.3.2.8). Genes: murC (TSYNT_823, A0A0U9HFN4)
  UDP-N-acetyl-alpha-D-muramate + L-alanine + ATP = UDP-N-acetyl-alpha-D-muramoyl-L-alanine + ADP + phosphate + H(+) [RHEA:23372]
Member: UDP-N-acetylmuramoyl-L-alanyl-D-glutamate--2,6-diaminopimelate ligase (EC 6.3.2.13). Genes: murE (TSYNT_829, A0A0U9HF96)
  UDP-N-acetyl-alpha-D-muramoyl-L-alanyl-D-glutamate + meso-2,6-diaminopimelate + ATP = UDP-N-acetyl-alpha-D-muramoyl-L-alanyl-gamma-D-glutamyl-meso-2,6-diaminopimelate + ADP + phosphate + H(+) [RHEA:23676]
Member: peptidoglycan glycosyltransferase (EC 2.4.99.28). Genes: TSYNT_5308 (A0A0U9HCM5), rodA (TSYNT_9245, A0A0U9I5R1)
  [GlcNAc-(1->4)-Mur2Ac(oyl-L-Ala-gamma-D-Glu-L-Lys-D-Ala-D-Ala)](n)-di-trans,octa-cis-undecaprenyl diphosphate + beta-D-GlcNAc-(1->4)-Mur2Ac(oyl-L-Ala-gamma-D-Glu-L-Lys-D-Ala-D-Ala)-di-trans,octa-cis-undecaprenyl diphosphate = [GlcNAc-(1->4)-Mur2Ac(oyl-L-Ala-gamma-D-Glu-L-Lys-D-Ala-D-Ala)](n+1)-di-trans,octa-cis-undecaprenyl diphosphate + di-trans,octa-cis-undecaprenyl diphosphate + H(+) [RHEA:23708]
Member: UDP-N-acetylmuramoyl-tripeptide--D-alanyl-D-alanine ligase (EC 6.3.2.10). Genes: murF (TSYNT_828, A0A0U9HN30)
  D-alanyl-D-alanine + UDP-N-acetyl-alpha-D-muramoyl-L-alanyl-gamma-D-glutamyl-meso-2,6-diaminopimelate + ATP = UDP-N-acetyl-alpha-D-muramoyl-L-alanyl-gamma-D-glutamyl-meso-2,6-diaminopimeloyl-D-alanyl-D-alanine + ADP + phosphate + H(+) [RHEA:28374]
Member: phospho-N-acetylmuramoyl-pentapeptide-transferase (EC 2.7.8.13). Genes: mraY (TSYNT_827, A0A0U9HFE7)
  UDP-N-acetyl-alpha-D-muramoyl-L-alanyl-gamma-D-glutamyl-meso-2,6-diaminopimeloyl-D-alanyl-D-alanine + di-trans,octa-cis-undecaprenyl phosphate = di-trans,octa-cis-undecaprenyl diphospho-N-acetyl-alpha-D-muramoyl-L-alanyl-D-glutamyl-meso-2,6-diaminopimeloyl-D-alanyl-D-alanine + UMP [RHEA:28386]
Member: undecaprenyldiphospho-muramoylpentapeptide beta-N-acetylglucosaminyltransferase (EC 2.4.1.227). Genes: murG (TSYNT_824, A0A0U9HHA7)
  di-trans,octa-cis-undecaprenyl diphospho-N-acetyl-alpha-D-muramoyl-L-alanyl-D-glutamyl-meso-2,6-diaminopimeloyl-D-alanyl-D-alanine + UDP-N-acetyl-alpha-D-glucosamine = di-trans,octa-cis-undecaprenyl diphospho-[N-acetyl-alpha-D-glucosaminyl-(1->4)]-N-acetyl-alpha-D-muramoyl-L-alanyl-D-glutamyl-meso-2,6-diaminopimeloyl-D-alanyl-D-alanine + UDP + H(+) [RHEA:31227]
Member: lipid II isoglutaminyl synthase (glutamine-hydrolyzing) (EC 6.3.5.13); glutaminase (EC 3.5.1.2). Genes: gatD (TSYNT_748, A0A0U9HEV2)
  beta-D-GlcNAc-(1->4)-Mur2Ac(oyl-L-Ala-gamma-D-Glu-L-Lys-D-Ala-D-Ala)-di-trans,octa-cis-undecaprenyl diphosphate + L-glutamine + ATP + H2O = beta-D-GlcNAc-(1->4)-Mur2Ac(oyl-L-Ala-D-isoglutaminyl-L-Lys-D-Ala-D-Ala)-di-trans,octa-cis-undecaprenyl diphosphate + L-glutamate + ADP + phosphate + H(+) [RHEA:57928]
  L-glutamine + H2O = L-glutamate + NH4(+) [RHEA:15889]
Member: lipid II isoglutaminyl synthase (glutamine-hydrolyzing) (EC 6.3.5.13). Genes: murT (TSYNT_747, A0A0U9HDY8)
  beta-D-GlcNAc-(1->4)-Mur2Ac(oyl-L-Ala-gamma-D-Glu-L-Lys-D-Ala-D-Ala)-di-trans,octa-cis-undecaprenyl diphosphate + L-glutamine + ATP + H2O = beta-D-GlcNAc-(1->4)-Mur2Ac(oyl-L-Ala-D-isoglutaminyl-L-Lys-D-Ala-D-Ala)-di-trans,octa-cis-undecaprenyl diphosphate + L-glutamate + ADP + phosphate + H(+) [RHEA:57928]
  beta-D-GlcNAc-(1->4)-Mur2Ac(oyl-L-Ala-gamma-D-O-P-Glu-L-Lys-D-Ala-D-Ala)-di-trans,octa-cis-undecaprenyl diphosphate + NH4(+) = beta-D-GlcNAc-(1->4)-Mur2Ac(oyl-L-Ala-D-isoglutaminyl-L-Lys-D-Ala-D-Ala)-di-trans,octa-cis-undecaprenyl diphosphate + phosphate + H(+) [RHEA:57932]
  beta-D-GlcNAc-(1->4)-Mur2Ac(oyl-L-Ala-gamma-D-Glu-L-Lys-D-Ala-D-Ala)-di-trans,octa-cis-undecaprenyl diphosphate + ATP = beta-D-GlcNAc-(1->4)-Mur2Ac(oyl-L-Ala-gamma-D-O-P-Glu-L-Lys-D-Ala-D-Ala)-di-trans,octa-cis-undecaprenyl diphosphate + ADP [RHEA:59488]
Other members. Genes: murJ (TSYNT_5395, A0A0U9HF94), TSYNT_786 (A0A0U9HIF6), TSYNT_597 (A0A0U9HJQ1), amj (TSYNT_6304, A0A0U9HPI6)
